Organism: Paraburkholderia phytofirmans OLGA172. Proteins placed by automatic annotation (unreviewed entries).

Sub-pathway: carbamoyl phosphate from L-arginine
Step 1 of 2: arginine deiminase (EC 3.5.3.6). Genes: arcA (AYM40_36625, A0A167WNS8)
  L-arginine + H2O = L-citrulline + NH4(+) [RHEA:19597]

Pathway: L-arginine degradation via ADI pathway (amino-acid degradation) in Paraburkholderia phytofirmans OLGA172.
